CDP-diacylglycerol biosynthesis in Aliidiomarina soli

Class: Phospholipid metabolism. Proteins placed by automatic annotation (unreviewed entries).

Sub-pathway: CDP-diacylglycerol from sn-glycerol 3-phosphate
Step 1 of 3: glycerol-3-phosphate 1-O-acyltransferase (EC 2.3.1.15). Genes: plsB (CWE14_05590, A0A432WJI5)
  sn-glycerol 3-phosphate + an acyl-CoA = a 1-acyl-sn-glycero-3-phosphate + CoA [RHEA:15325]
Step 2 of 3: 1-acylglycerol-3-phosphate O-acyltransferase (EC 2.3.1.51). Genes: CWE14_13525 (A0A432WD95)
  a 1-acyl-sn-glycero-3-phosphate + an acyl-CoA = a 1,2-diacyl-sn-glycero-3-phosphate + CoA [RHEA:19709]
Step 3 of 3: phosphatidate cytidylyltransferase (EC 2.7.7.41). Genes: CWE14_01300 (A0A432WLI3)
  a 1,2-diacyl-sn-glycero-3-phosphate + CTP + H(+) = a CDP-1,2-diacyl-sn-glycerol + diphosphate [RHEA:16229]
